Organism: Actinidia chinensis
Source: MapMan bin assignment (PLAZA 5.0)

Genes assigned to this bin (1):
- Actinidia16701

MapMan bin: Chromatin organisation > histone chaperone activities > histone chaperone (ASF1)
Identifier: 12.2.4
Parent bin: Chromatin organisation > histone chaperone activities
